Organism: Aliirhizobium smilacinae. Proteins placed by automatic annotation (unreviewed entries).

Sub-pathway: L-tryptophan from chorismate
Step 1 of 5: anthranilate synthase (EC 4.1.3.27). Genes: FHP24_17185 (A0A5C4XJ31)
  chorismate + L-glutamine = anthranilate + pyruvate + L-glutamate + H(+) [RHEA:21732]
Step 2 of 5: anthranilate phosphoribosyltransferase (EC 2.4.2.18). Genes: trpD (FHP24_18445, A0A5C4XFL7)
  N-(5-phospho-beta-D-ribosyl)anthranilate + diphosphate = 5-phospho-alpha-D-ribose 1-diphosphate + anthranilate [RHEA:11768]
Step 3 of 5: phosphoribosylanthranilate isomerase (EC 5.3.1.24). Genes: trpF (FHP24_25560, A0A5C4XAS9)
  N-(5-phospho-beta-D-ribosyl)anthranilate = 1-(2-carboxyphenylamino)-1-deoxy-D-ribulose 5-phosphate [RHEA:21540]
Step 4 of 5: indole-3-glycerol-phosphate synthase (EC 4.1.1.48). Genes: trpC (FHP24_18450, A0A5C4XHL6)
  1-(2-carboxyphenylamino)-1-deoxy-D-ribulose 5-phosphate + H(+) = (1S,2R)-1-C-(indol-3-yl)glycerol 3-phosphate + CO2 + H2O [RHEA:23476]
Step 5 of 5: tryptophan synthase (EC 4.2.1.20). Genes: trpA (FHP24_25570, A0A5C4XAT5), trpB (FHP24_25565, A0A5C4XDX7)
  (1S,2R)-1-C-(indol-3-yl)glycerol 3-phosphate + L-serine = D-glyceraldehyde 3-phosphate + L-tryptophan + H2O [RHEA:10532]

Pathway: L-tryptophan biosynthesis (amino-acid biosynthesis) in Aliirhizobium smilacinae.
